Organism: Solitalea longa. Proteins placed by automatic annotation (unreviewed entries).

Member: D-alanine--D-alanine ligase (EC 6.3.2.4). Genes: ddl (C3K47_11180, A0A2S5A203)
  2 D-alanine + ATP = D-alanyl-D-alanine + ADP + phosphate + H(+) [RHEA:11224]
Member: UDP-N-acetylmuramate dehydrogenase (EC 1.3.1.98). Genes: murB (C3K47_13215, A0A2S4ZZI9)
  UDP-N-acetyl-alpha-D-muramate + NADP(+) = UDP-N-acetyl-3-O-(1-carboxyvinyl)-alpha-D-glucosamine + NADPH + H(+) [RHEA:12248]
Member: glutamate racemase (EC 5.1.1.3). Genes: murI (C3K47_17225, A0A2S4ZY75)
  L-glutamate = D-glutamate [RHEA:12813]
Member: UDP-N-acetylmuramoyl-L-alanine--D-glutamate ligase (EC 6.3.2.9). Genes: murD (C3K47_10190, A0A2S5A342)
  UDP-N-acetyl-alpha-D-muramoyl-L-alanine + D-glutamate + ATP = UDP-N-acetyl-alpha-D-muramoyl-L-alanyl-D-glutamate + ADP + phosphate + H(+) [RHEA:16429]
Member: UDP-N-acetylglucosamine 1-carboxyvinyltransferase (EC 2.5.1.7). Genes: murA (C3K47_05610, A0A2S5A5X4)
  phosphoenolpyruvate + UDP-N-acetyl-alpha-D-glucosamine = UDP-N-acetyl-3-O-(1-carboxyvinyl)-alpha-D-glucosamine + phosphate [RHEA:18681]
Member: UDP-N-acetylmuramate--L-alanine ligase (EC 6.3.2.8). Genes: murC (C3K47_10205, A0A2S5A338)
  UDP-N-acetyl-alpha-D-muramate + L-alanine + ATP = UDP-N-acetyl-alpha-D-muramoyl-L-alanine + ADP + phosphate + H(+) [RHEA:23372]
Member: UDP-N-acetylmuramoyl-L-alanyl-D-glutamate--2,6-diaminopimelate ligase (EC 6.3.2.13). Genes: murE (C3K47_10175, A0A2S5A2B3)
  UDP-N-acetyl-alpha-D-muramoyl-L-alanyl-D-glutamate + meso-2,6-diaminopimelate + ATP = UDP-N-acetyl-alpha-D-muramoyl-L-alanyl-gamma-D-glutamyl-meso-2,6-diaminopimelate + ADP + phosphate + H(+) [RHEA:23676]
Member: peptidoglycan glycosyltransferase (EC 2.4.99.28). Genes: mtgA (C3K47_03710, A0A2S5A7D3)
  [GlcNAc-(1->4)-Mur2Ac(oyl-L-Ala-gamma-D-Glu-L-Lys-D-Ala-D-Ala)](n)-di-trans,octa-cis-undecaprenyl diphosphate + beta-D-GlcNAc-(1->4)-Mur2Ac(oyl-L-Ala-gamma-D-Glu-L-Lys-D-Ala-D-Ala)-di-trans,octa-cis-undecaprenyl diphosphate = [GlcNAc-(1->4)-Mur2Ac(oyl-L-Ala-gamma-D-Glu-L-Lys-D-Ala-D-Ala)](n+1)-di-trans,octa-cis-undecaprenyl diphosphate + di-trans,octa-cis-undecaprenyl diphosphate + H(+) [RHEA:23708]
Member: UDP-N-acetylmuramoyl-tripeptide--D-alanyl-D-alanine ligase (EC 6.3.2.10). Genes: murF (C3K47_00865, A0A2S5A913)
  D-alanyl-D-alanine + UDP-N-acetyl-alpha-D-muramoyl-L-alanyl-gamma-D-glutamyl-meso-2,6-diaminopimelate + ATP = UDP-N-acetyl-alpha-D-muramoyl-L-alanyl-gamma-D-glutamyl-meso-2,6-diaminopimeloyl-D-alanyl-D-alanine + ADP + phosphate + H(+) [RHEA:28374]
Member: phospho-N-acetylmuramoyl-pentapeptide-transferase (EC 2.7.8.13). Genes: mraY (C3K47_10185, A0A2S5A298)
  UDP-N-acetyl-alpha-D-muramoyl-L-alanyl-gamma-D-glutamyl-meso-2,6-diaminopimeloyl-D-alanyl-D-alanine + di-trans,octa-cis-undecaprenyl phosphate = di-trans,octa-cis-undecaprenyl diphospho-N-acetyl-alpha-D-muramoyl-L-alanyl-D-glutamyl-meso-2,6-diaminopimeloyl-D-alanyl-D-alanine + UMP [RHEA:28386]
Member: undecaprenyldiphospho-muramoylpentapeptide beta-N-acetylglucosaminyltransferase (EC 2.4.1.227). Genes: murG (C3K47_10200, A0A2S5A2B6)
  di-trans,octa-cis-undecaprenyl diphospho-N-acetyl-alpha-D-muramoyl-L-alanyl-D-glutamyl-meso-2,6-diaminopimeloyl-D-alanyl-D-alanine + UDP-N-acetyl-alpha-D-glucosamine = di-trans,octa-cis-undecaprenyl diphospho-[N-acetyl-alpha-D-glucosaminyl-(1->4)]-N-acetyl-alpha-D-muramoyl-L-alanyl-D-glutamyl-meso-2,6-diaminopimeloyl-D-alanyl-D-alanine + UDP + H(+) [RHEA:31227]
Other members. Genes: C3K47_11420 (A0A2S5A1L4), C3K47_04800 (A0A2S5A6W9), C3K47_02650 (A0A2S5A728), C3K47_01005 (A0A2S5A968)

Pathway: peptidoglycan biosynthesis (cell wall biogenesis) in Solitalea longa.
